Organism: Amborella trichopoda
Source: MapMan bin assignment (PLAZA 5.0)

Cytosolic glucanotransferase (1):
ATR0782G050

Cytosolic alpha-glucan phosphorylase (2):
ATR0730G102, ATR0618G433

MapMan bin: Carbohydrate metabolism > starch metabolism > degradation > maltose metabolism
Identifier: 3.2.3.5
Parent bin: Carbohydrate metabolism > starch metabolism > degradation
Child terms with annotated genes: Carbohydrate metabolism > starch metabolism > degradation > maltose metabolism > cytosolic glucanotransferase (DPE2) (1); Carbohydrate metabolism > starch metabolism > degradation > maltose metabolism > cytosolic alpha-glucan phosphorylase (2)
